Cytoskeleton in muscle cells - Cinclus cinclus (white-throated dipper)
KEGG pathway ccic04820
Organism: Cinclus cinclus (white-throated dipper) (Eukaryotes > Animals > Birds > Passeriformes)
Projected from a reference pathway through KEGG orthologs, so not all of it need apply to this organism.
Only part of this genome's gene assignments is listed here.
Class: Cellular Processes > Cell motility

Genes:
- AMPD3 (134044809): (RefSeq) AMP deaminase 3 isoform X1 [K01490; EC 3.5.4.6]
- AMPD2 (134054183): (RefSeq) AMP deaminase 2 [K01490; EC 3.5.4.6]
- AMPD1 (134054220): (RefSeq) AMP deaminase 1 isoform X1 [K01490; EC 3.5.4.6]
- 134055069: sodium/potassium-transporting ATPase subunit alpha-2 isoform X1 [K01539; EC 7.2.2.13]
- ATP1A1 (134058268): (RefSeq) sodium/potassium-transporting ATPase subunit alpha-1 isoform X1 [K01539; EC 7.2.2.13]
- ATP1B3 (134048024): sodium/potassium-transporting ATPase subunit beta [K01540]
- ATP1B4 (134050145): sodium/potassium-transporting ATPase subunit beta [K01540]
- ATP1B2 (134057153): sodium/potassium-transporting ATPase subunit beta [K01540]
- ATP1B1 (134058258): sodium/potassium-transporting ATPase subunit beta [K01540]
- ENO1 (134052754): (RefSeq) alpha-enolase [K01689; EC 4.2.1.11]
- ENO2 (134056666): (RefSeq) gamma-enolase isoform X1 [K01689; EC 4.2.1.11]
- FMN2 (134041900): formin 2 [K02184]
- DAAM2 (134042122): dishevelled associated activator of morphogenesis [K04512]
- DAAM1 (134045237): dishevelled associated activator of morphogenesis [K04512]
- THBS2 (134041946): thrombospondin 2/3/4/5 [K04659]
- COMP (134054554): thrombospondin 2/3/4/5 [K04659]
- THBS3 (134055372): thrombospondin 2/3/4/5 [K04659]
- THBS4 (134057030): thrombospondin 2/3/4/5 [K04659]
- DCN (134043287): decorin [K04660]
- LAMA2 (134041922): laminin, alpha 1/2 [K05637]
- LAMA1 (134055724): laminin, alpha 1/2 [K05637]
- 134049229: actin beta/gamma 1 [K05692]
- ACTB (134050728): actin beta/gamma 1 [K05692]
- ACTG1 (134051894): actin beta/gamma 1 [K05692]
- VCL (134046327): vinculin [K05700]
- FN1 (134052365): fibronectin 1 [K05717]
- ITGB1 (134052406): integrin beta 1 [K05719]
- MYL1 (134052295): myosin light chain 1 [K05738]
- DIAPH2 (134050196): diaphanous 2 [K05741]
- DIAPH3 (134057779): diaphanous 3 [K05745]
- TNNC1 (134048779): troponin C, slow skeletal and cardiac muscles [K05865]
- SPTAN1 (134051836): spectrin alpha, non-erythrocytic (fodrin) [K06114]
- SPTBN1 (134042749): spectrin beta, non-erythrocytic 1/4/5 [K06115]
- SPTBN5 (134045791): spectrin beta, non-erythrocytic 1/4/5 [K06115]
- SPTBN4 (134055967): spectrin beta, non-erythrocytic 1/4/5 [K06115]
- COL1A2 (134045288): collagen type I alpha [K06236]
- COL1A1 (134053310): collagen type I alpha [K06236]
- COL4A4 (134047567): collagen type IV alpha [K06237]
- COL4A3 (134047711): collagen type IV alpha [K06237]
- COL4A6 (134049880): collagen type IV alpha [K06237]
- COL4A5 (134049999): collagen type IV alpha [K06237]
- COL4A2 (134057919): collagen type IV alpha [K06237]
- COL4A1 (134057920): collagen type IV alpha [K06237]
- COL6A3 (134052296): collagen type VI alpha [K06238]
- COL6A1 (134052322): collagen type VI alpha [K06238]
- COL6A2 (134052327): collagen type VI alpha [K06238]
- AGRN (134052797): agrin [K06254]
- HSPG2 (134052756): basement membrane-specific heparan sulfate proteoglycan core protein [K06255]
- SDC1 (134041512): syndecan 1 [K06257]
- DAG1 (134048838): dystroglycan 1 [K06265]
- TLN2 (134049377): talin [K06271]
- TLN1 (134057047): talin [K06271]
- ZYX (134041114): zyxin [K06273]
- ITGA2B (134053486): integrin alpha 2B [K06476]
- ITGA1 (134056998): integrin alpha 1 [K06480]
- ITGA2 (134056613): integrin alpha 2 [K06481]
- ITGA3 (134053182): integrin alpha 3 [K06482]
- ITGA4 (134047326): integrin alpha 4 [K06483]
- ITGA5 (134057151): integrin alpha 5 [K06484]
- ITGA6 (134047487): integrin alpha 6 [K06485]
- ITGAV (134052366): integrin alpha V [K06487]
- ITGB3 (134053389): integrin beta 3 [K06493]
- ITGB4 (134051996): integrin beta 4 [K06525]
- ITGA7 (134054854): integrin alpha 7 [K06583]
- ITGA8 (134045032): integrin alpha 8 [K06584]
- ITGA9 (134044227): integrin alpha 9 [K06585]
- ITGA10 (134055382): integrin alpha 10 [K06586]
- ITGA11 (134049406): integrin alpha 11 [K06587]
- ITGB5 (134047150): integrin beta 5 [K06588]
- ITGB6 (134047502): integrin beta 6 [K06589]
- ITGB8 (134045668): integrin beta 8 [K06591]
- FBN1 (134049374): fibrillin 1 [K06825]
- NID1 (134041940): nidogen (entactin) [K06826]
- NID2 (134045620): nidogen (entactin) [K06826]
- 134041737: desmoglein 2 [K07597]
- DSC1 (134049135): desmocollin 2 [K07601]
- VIM (134052866): vimentin [K07606]
- DES (134047183): desmin [K07610]
- 134049149: lamin B [K07611]
- LMNB2 (134054262): lamin B [K07611]
- LMNB1 (134056115): lamin B [K07611]
- COL9A1 (134041679): collagen type IX alpha [K08131]
- COL9A3 (134051531): collagen type IX alpha [K08131]
- COL9A2 (134053924): collagen type IX alpha [K08131]
- CAPN3 (134045251): (RefSeq) calpain-3 isoform X1 [K08573; EC 3.4.22.54]
- ANK2 (134044102): ankyrin-2 [K09255]
- ANK3 (134046445): ankyrin-3 [K09259]
- TPM3 (134055331): tropomyosin 3 [K09290]
- CSRP2 (134043123): cysteine and glycine-rich protein [K09377]
- CSRP3 (134045198): cysteine and glycine-rich protein [K09377]
- CSRP1 (134054041): cysteine and glycine-rich protein [K09377]
- JUP (134053239): junction plakoglobin [K10056]
- MYL2 (134050791): myosin regulatory light chain 2 [K10351]
- MYH9 (134043591): myosin heavy chain 9/10/11/14 [K10352]
- MYH11 (134050601): myosin heavy chain 9/10/11/14 [K10352]
- MYH10 (134052170): myosin heavy chain 9/10/11/14 [K10352]
- ACTA1 (134042587): actin, alpha skeletal muscle [K10354]
- CAPZA2 (134043516): F-actin-capping protein subunit alpha [K10364]
- CAPZA1 (134054082): F-actin-capping protein subunit alpha [K10364]
- CAPZB (134052852): F-actin-capping protein subunit beta [K10365]
- DMD (134041386): dystrophin [K10366]
- 134049084: tropomodulin [K10370]
- 134049090: tropomodulin [K10370]
- TMOD4 (134055365): tropomodulin [K10370]
- TMOD1 (134056262): tropomodulin [K10370]
- TNNI1 (134054090): troponin I, slow skeletal muscle [K10371]
- TPM1 (134049311): tropomyosin 1 [K10373]
- TPM2 (134057049): tropomyosin 2 [K10374]
- TPM4 (134054510): tropomyosin 4 [K10375]
- DSP (134047746): desmoplakin [K10381]
- PLEC (134058189): plectin [K10388]
- TRIM54 (134041521): tripartite motif-containing protein 54 [K10653]
- TRIM55 (134049536): tripartite motif-containing protein 55 [K10654]
- TRIM63 (134053843): (RefSeq) E3 ubiquitin-protein ligase TRIM63 [K10655; EC 2.3.2.27]
- TNNC2 (134051544): troponin C, skeletal muscle [K12042]
- TNNT2 (134053993): troponin T, cardiac muscle [K12045]
- TNNT3 (134044812): troponin T, fast skeletal muscle [K12046]
- ACTC1 (134045751): actin, alpha cardiac muscle [K12314]
- ACTG2 (134054732): actin, gamma-enteric smooth muscle [K12315]
- MYBPC1 (134043786): myosin-binding protein C, slow-type [K12557]
- MYBPC2 (134056059): myosin-binding protein C, fast-type [K12558]
- SGCD (134049618): delta-sarcoglycan [K12563]
- SGCG (134057684): gamma-sarcoglycan [K12564]
- SGCA (134053183): alpha-sarcoglycan [K12565]
- SGCB (134044330): beta-sarcoglycan [K12566]
- TTN (134047435): (RefSeq) titin [K12567; EC 2.7.11.1]
- MYBPC3 (134045848): myosin-binding protein C, cardiac-type [K12568]
- LMNA (134055144): lamin A/C [K12641]
- PKP2 (134043344): plakophilin 2 [K12642]
- MYL3 (134044099): myosin light chain 3 [K12749]
- 134053136: myosin light chain 4 [K12750]
- MYL9 (134051173): myosin regulatory light chain 9 [K12755]
- FHL1 (134050014): four and a half LIM domains protein 1 [K14365]
- FHL2 (134058004): four and a half LIM domains protein 2 [K14380]
- SDC3 (134053697): syndecan 3 [K16337]
- SDC4 (134051537): syndecan 4 [K16338]
- THBS1 (134045554): thrombospondin 1 [K16857]
- FBLN1 (134043378): fibulin 1/2 [K17307]
- FBLN2 (134048700): fibulin 1/2 [K17307]
- OBSCN (134051828): (RefSeq) LOW QUALITY PROTEIN: obscurin [K17531; EC 2.7.11.1]
- NEB (134047495): nebulin [K18267]
- SYNE1 (134042534): nesprin-1 [K19326]
- SYNE2 (134045190): nesprin-2 [K19346]
- SUN2 (134043209): SUN domain-containing protein 1/2 [K19347]
- SUN1 (134050680): SUN domain-containing protein 1/2 [K19347]
- LBR (134042710): (RefSeq) delta(14)-sterol reductase LBR isoform X1 [K19532; EC 1.3.1.70]
- COL3A1 (134052306): collagen type III alpha [K19720]
- PDLIM5 (134044045): PDZ and LIM domain protein 5/6/7 [K19867]
- LDB3 (134045969): PDZ and LIM domain protein 5/6/7 [K19867]
- PDLIM7 (134049497): PDZ and LIM domain protein 5/6/7 [K19867]
- MYOT (134049642): myotilin [K19875]
- TCAP (134053166): telethonin [K19879]
- ACTN2 (134041930): actinin alpha 2/3 [K21073]
- ANKRD1 (134046277): ankyrin repeat domain-containing protein 1 [K21433]
- SYNE3 (134045664): nesprin-3 [K21761]
- MYPN (134046040): myopalladin [K22028]
- LMOD2 (134043042): leiomodin [K22030]
- LMOD3 (134048810): leiomodin [K22030]
- LMOD1 (134054141): leiomodin [K22030]
- SSPN (134042984): sarcospan [K22194]
- FBN3 (134054449): fibrillin 2/3 [K23342]
- FBN2 (134056848): fibrillin 2/3 [K23342]
- PDLIM3 (134044365): PDZ and LIM domain protein 1/2/3/4 [K23353]
- PDLIM1 (134045901): PDZ and LIM domain protein 1/2/3/4 [K23353]
- PDLIM4 (134049856): PDZ and LIM domain protein 1/2/3/4 [K23353]
- PDLIM2 (134054650): PDZ and LIM domain protein 1/2/3/4 [K23353]
- 134055613: spectrin beta, non-erythrocytic 2 [K23932]
- FMNL2 (134047160): formic-like protein [K23957]
- FMNL1 (134053078): formic-like protein [K23957]
- FMNL3 (134054877): formic-like protein [K23957]
- 134045742: inverted formin-2 [K23958]
- SNTA1 (134051334): alpha-syntrophin [K24063]
- SNTB1 (134043245): beta-syntrophin [K24064]
- SNTB2 (134048342): beta-syntrophin [K24064]
- SYNPO2 (134044684): synaptopodin-2 [K24066]
- MYH15 (134058235): myosin-15 isoform X1 [K24220]
- FHL3 (134053863): four and a half LIM domains protein 3 [K24414]
- NRAP (134045974): nebulin-related-anchoring protein [K24421]
- MYBPH (134054113): myosin-binding protein H [K24494]
- MYOM2 (134041654): myomesin [K24495]
- MYOM1 (134048960): myomesin [K24495]
- MYOM3 (134053747): myomesin [K24495]
- NEBL (134044917): nebulette [K25865]
- DTNA (134049206): dystrobrevin alpha [K26998]
- SGCE (134045313): epsilon-sarcoglycan [K27061]
- SGCZ (134043963): zeta-sarcoglycan [K27062]
- XIRP1 (134044376): xin actin-binding repeat-containing protein [K27381]
- 134055979: creatine kinase M-type-like [K27382; EC 2.7.3.2]
- FLNC (134043332): filamin-C [K27393]
- TMEM43 (134048941): transmembrane protein 43 [K27488]
